# ADAM7
Organism: Ovis aries

Receptors in cell-cell communication lists:
ITGA4: listed by ConnectomeDB2025; inferred from the human pair; PMID 15504110
ITGB7: listed by ConnectomeDB2025; inferred from the human pair; PMID 15504110